Organism: Zoogloea dura. Proteins placed by automatic annotation (unreviewed entries).

Sub-pathway: chorismate from D-erythrose 4-phosphate and phosphoenolpyruvate
Step 1 of 7: 3-deoxy-7-phosphoheptulonate synthase (EC 2.5.1.54). Genes: aroG (HHL15_04145, A0A848G1G2), HHL15_07650 (A0A848G5A8)
  D-erythrose 4-phosphate + phosphoenolpyruvate + H2O = 7-phospho-2-dehydro-3-deoxy-D-arabino-heptonate + phosphate [RHEA:14717]
Step 2 of 7: 3-dehydroquinate synthase (EC 4.2.3.4). Genes: aroB (HHL15_11880, A0A848G674)
  7-phospho-2-dehydro-3-deoxy-D-arabino-heptonate = 3-dehydroquinate + phosphate [RHEA:21968]
Step 3 of 7: 3-dehydroquinate dehydratase (EC 4.2.1.10). Genes: aroQ (HHL15_09135, A0A848G660), aroQ (HHL15_13125, A0A848GAY7)
  3-dehydroquinate = 3-dehydroshikimate + H2O [RHEA:21096]
Step 4 of 7: shikimate dehydrogenase (NADP(+)) (EC 1.1.1.25). Genes: aroE (HHL15_13545, A0A848G6A9)
  shikimate + NADP(+) = 3-dehydroshikimate + NADPH + H(+) [RHEA:17737]
Step 5 of 7: shikimate kinase (EC 2.7.1.71). Genes: aroK (HHL15_11875, A0A848G5A9)
  shikimate + ATP = 3-phosphoshikimate + ADP + H(+) [RHEA:13121]
Step 6 of 7: 3-phosphoshikimate 1-carboxyvinyltransferase (EC 2.5.1.19). Genes: aroA (HHL15_09990, A0A848G4F6)
  3-phosphoshikimate + phosphoenolpyruvate = 5-O-(1-carboxyvinyl)-3-phosphoshikimate + phosphate [RHEA:21256]
Step 7 of 7: chorismate synthase (EC 4.2.3.5). Genes: aroC (HHL15_07180, A0A848G2X5), aroC (HHL15_19550, A0A848G932)
  5-O-(1-carboxyvinyl)-3-phosphoshikimate = chorismate + phosphate [RHEA:21020]

Pathway: chorismate biosynthesis (metabolic intermediate biosynthesis) in Zoogloea dura.
